# RNA degradation - Streptomyces armeniacus
KEGG pathway sarm03018
Organism: Streptomyces armeniacus (Prokaryotes > Bacteria > Actinomycetota > Streptomyces)
Projected from a reference pathway through KEGG orthologs, so not all of it need apply to this organism.
Class: Genetic Information Processing > Folding, sorting and degradation

The correct processing, quality control and turnover of cellular RNA molecules are critical to many aspects in the expression of genetic information. In eukaryotes, two major pathways of mRNA decay exist and both pathways are initiated by poly(A) shortening of the mRNA. In the 5' to 3' pathway, this is followed by decapping which then permits the 5' to 3' exonucleolytic degradation of transcripts. In the 3' to 5' pathway, the exosome, a large multisubunit complex, plays a key role. The exosome exists in archaeal cells, too. In bacteria, endoribonuclease E, a key enzyme involved in RNA decay and processing, organizes a protein complex called degradosome. RNase E or R interacts with the phosphate-dependent exoribonuclease polynucleotide phosphorylase, DEAD-box helicases, and additional factors in the RNA-degrading complex.

Genes:
* DVA86_17505: ribonuclease E/G [K08300; EC 3.1.26.12]
* DVA86_24295: phosphopyruvate hydratase [K01689; EC 4.2.1.11]
* DVA86_24840: polyribonucleotide nucleotidyltransferase [K00962; EC 2.7.7.8]
* DVA86_12715: recombinase RecQ [K03654; EC 5.6.2.4]
* DVA86_20650: transcription termination factor Rho [K03628]
* DVA86_24800: ribonuclease J [K12574; EC 3.1.-.-]
* DVA86_02010: molecular chaperone DnaK [K04043]
* DVA86_03100: molecular chaperone DnaK [K04043]
* DVA86_33235: Hsp70 family protein [K04043]
* groL (DVA86_04600): (GenBank) chaperonin GroEL [K04077; EC 5.6.1.7]
* groL (DVA86_25595): (GenBank) chaperonin GroEL [K04077; EC 5.6.1.7]
* DVA86_34030: RNA degradosome polyphosphate kinase [K00937; EC 2.7.4.1]
* DVA86_24365: CCA tRNA nucleotidyltransferase [K00974; EC 2.7.7.72, 3.1.3.-, 3.1.4.-]
